Drug metabolism - cytochrome P450 - Homalodisca vitripennis (glassy-winged sharpshooter)
KEGG pathway hvi00982
Organism: Homalodisca vitripennis (glassy-winged sharpshooter) (Eukaryotes > Animals > Insects > other Insecta)
Projected from a reference pathway through KEGG orthologs, so not all of it need apply to this organism.
Class: Metabolism > Xenobiotics biodegradation and metabolism

[Reactions]
Morphine (BAN) => Morphine-3-glucuronide. Morphine + UDP-glucuronate <=> Morphine-3-glucuronide + UDP (R08262, EC 2.4.1.17). Catalysed by glucuronosyltransferase: 124352719, 124352720, 124352721, 124353979, 124354733, 124354735, 124354736, 124354942, 124354943, 124354945, 124354947, 124354948, 124354958, 124354959, 124354963, 124355454, 124355520, 124355521, 124355879, 124355885, 124356360, 124356361, 124356362, 124359966, 124362431, 124365848, 124365857, 124365858, 124365982, 124369824, 124372159, 124372952, 124373602, 124374548.
Morphine (BAN) => Morphine-6-glucuronide. Morphine + UDP-glucuronate <=> Morphine-6-glucuronide + UDP (R08263, EC 2.4.1.17). Catalysed by glucuronosyltransferase: 124352719, 124352720, 124352721, 124353979, 124354733, 124354735, 124354736, 124354942, 124354943, 124354945, 124354947, 124354948, 124354958, 124354959, 124354963, 124355454, 124355520, 124355521, 124355879, 124355885, 124356360, 124356361, 124356362, 124359966, 124362431, 124365848, 124365857, 124365858, 124365982, 124369824, 124372159, 124372952, 124373602, 124374548.
Codeine (USP) => Codeine-6-glucuronide. UDP-glucuronate + Codeine <=> UDP + Codeine-6-glucuronide (R08261, EC 2.4.1.17). Catalysed by glucuronosyltransferase: 124352719, 124352720, 124352721, 124353979, 124354733, 124354735, 124354736, 124354942, 124354943, 124354945, 124354947, 124354948, 124354958, 124354959, 124354963, 124355454, 124355520, 124355521, 124355879, 124355885, 124356360, 124356361, 124356362, 124359966, 124362431, 124365848, 124365857, 124365858, 124365982, 124369824, 124372159, 124372952, 124373602, 124374548.
Aldophosphamide => 4-Glutathionyl cyclophosphamide. Aldophosphamide + Glutathione <=> 4-Glutathionyl cyclophosphamide + H2O (R08280, EC 2.5.1.18). Catalysed by glutathione S-transferase: Mgstl (124353840), 124355869, 124356706, 124357962, 124358654, 124361800, 124361941, 124361943, 124361944, 124361945, 124363353, 124366181, 124367172, 124367503, 124367723, 124367830, 124367831, 124367832, 124367833, 124367834, 124368352, 124369242, 124370452, 124371224, 124371540, 124373887; prostaglandin-H2 D-isomerase / glutathione transferase: 124355503, 124359197, 124359713, 124359714, 124366172, 124366173, 124366369, 124366374, 124366381, 124366382, 124366747, 124366896, 124367539, 124367541, 124367542, 124367544, 124372366, 124373429, 124373430, 124374570.
Aldophosphamide => Alcophosphamide. Aldophosphamide + NADH + H+ <=> Alcophosphamide + NAD+ (R08281, EC 1.1.1.1). Catalysed by S-(hydroxymethyl)glutathione dehydrogenase / alcohol dehydrogenase: 124359338, 124359339.
Aldophosphamide => Carboxyphosphamide. Aldophosphamide + NAD+ + H2O <=> Carboxyphosphamide + NADH + H+ (R08282, EC 1.2.1.5). Catalysed by aldehyde dehydrogenase (NAD(P)+): Aldh-III (124354901).
Aldophosphamide => Carboxyphosphamide. Aldophosphamide + NADP+ + H2O <=> Carboxyphosphamide + NADPH + H+ (R08283, EC 1.2.1.5). Catalysed by aldehyde dehydrogenase (NAD(P)+): Aldh-III.
2-Phenyl-1,3-propanediol monocarbamate => 3-Carbamoyl-2-phenylpropionaldehyde. 2-Phenyl-1,3-propanediol monocarbamate + NAD+ <=> 3-Carbamoyl-2-phenylpropionaldehyde + NADH + H+ (R08306, EC 1.1.1.1). Catalysed by S-(hydroxymethyl)glutathione dehydrogenase / alcohol dehydrogenase: 124359338, 124359339.
3-Carbamoyl-2-phenylpropionaldehyde => 3-Carbamoyl-2-phenylpropionic acid. 3-Carbamoyl-2-phenylpropionaldehyde + NAD+ + H2O <=> 3-Carbamoyl-2-phenylpropionic acid + NADH + H+ (R08307, EC 1.2.1.5). Catalysed by aldehyde dehydrogenase (NAD(P)+): Aldh-III.
4-Hydroxy-5-phenyltetrahydro-1,3-oxazin-2-one => 5-Phenyl-1,3-oxazinane-2,4-dione. 4-Hydroxy-5-phenyltetrahydro-1,3-oxazin-2-one + NAD+ <=> 5-Phenyl-1,3-oxazinane-2,4-dione + NADH + H+ (R08310, EC 1.1.1.1). Catalysed by S-(hydroxymethyl)glutathione dehydrogenase / alcohol dehydrogenase: 124359338, 124359339.

[Compounds on the reference map, across all species]
Acrolein; Morphine; Hydroxytamoxifen; Codeine; Chloroacetaldehyde; Carbamazepine; Ifosfamide; Lidocaine; Tamoxifen; Methadone; Valproic acid; Oxcarbazepine; 10-Hydroxycarbazepine; Dihydroxycarbazepine; Carbamazepine-10,11-epoxide; Felbamate; Citalopram; 4-Hydroxycyclophosphamide; 4-Ketocyclophosphamide; Aldophosphamide; Carboxyphosphamide; Phosphoramide mustard; Cyclophosphamide; Levomethadyl acetate; 2,6-Dimethylaniline; 4-Glutathionyl cyclophosphamide; Normorphine; alpha-Hydroxytamoxifen; Tamoxifen N-oxide; N-Desmethyltamoxifen; Endoxifen; N,N-Didesmethyltamoxifen; alpha-Hydroxy-N-desmethyltamoxifen; Dechloroethylcyclophosphamide; Alcophosphamide; Nornitrogen mustard; 4-Hydroxyifosfamide; 4-Ketoifosfamide; 2-Dechloroethylifosfamide; Aldoifosfamide; Carboxyifosfamide; Alcoifosfamide; Isophosphoramide mustard; 3-Hydroxylidocaine; Monoethylglycinexylidide; Glycinexylidide; 4-Hydroxy-2,6-dimethylaniline; 2-Amino-3-methylbenzoate; 3-Hydroxymonoethylglycinexylidide; Norcodeine; Codeine-6-glucuronide; Morphine-6-glucuronide; 2-Hydroxyfelbamate; p-Hydroxyfelbamate; 2-Phenyl-1,3-propanediol monocarbamate; 3-Carbamoyl-2-phenylpropionaldehyde; 3-Carbamoyl-2-phenylpropionic acid; Atropaldehyde; 4-Hydroxy-5-phenyltetrahydro-1,3-oxazin-2-one; 5-Phenyl-1,3-oxazinane-2,4-dione; 2-Hydroxycarbamazepine; 3-Hydroxycarbamazepine; 2,3-Dihydroxycarbamazepine; 2-Hydroxyiminostilbene; 2H-Dibenz[b,f]azepin-2-one; Carbamazepine-o-quinone; Citalopram N-oxide; Demethylcitalopram; Didemethylcitalopram; Citalopram propionic acid; Citalopram aldehyde; Morphine-3-glucuronide; 2-n-Propyl-4-pentenoic acid; 4-Hydroxyvalproic acid; 5-Hydroxyvalproic acid; 3-Hydroxyvalproic acid; 3-Oxovalproic acid; 2-n-Propyl-2-pentenoic acid; 2-n-Propyl-3-pentenoic acid; 2-n-Propyl-4-oxopentanoic acid; 2-Propyl-2,4-pentadienoic acid; 2-Propylsuccinic acid; 2-Propylglutaric acid; 2-Ethylidene-1,5-dimethyl-3,3-diphenylpyrrolidine; 2-Ethyl-5-methyl-3,3-diphenyl-1-pyrroline; L-alpha-Acetyl-N-normethadol; L-alpha-Acetyl-N,N-dinormethadol
